Penicillin and cephalosporin biosynthesis - Vagococcus luciliae
KEGG pathway vlc00311
Organism: Vagococcus luciliae (Prokaryotes > Bacteria > Bacilli > Vagococcus)
Derived from the reference map by orthology, which does not show that the pathway is active here.
Class: Metabolism > Biosynthesis of other secondary metabolites

Reactions
- Cephalosporin C => Deacetylcephalosporin C. Cephalosporin C + H2O <=> Deacetylcephalosporin C + Acetate (R03062, EC 3.1.1.41). Catalysed by cephalosporin-C deacetylase: cah_1 (G314FT_07930).
- Penicillin => 6-Aminopenicillanate. Penicillin + H2O <=> Carboxylate + 6-Aminopenicillanate (R02170, EC 3.5.1.11). Catalysed by penicillin V amidase: yxeI (G314FT_15200).
